MARCHF1: predicted functional interactions
Reactome functional interaction network. Organism: Homo sapiens.

- MARCHF1 has a predicted functional interaction (classifier score) with CD84 (0.88), CD86 (0.93), CLEC7A (0.89), GPR65 (0.89), HLA-DRA (0.89), LCP2 (0.89), LILRB1 (0.89), MARCHF8 (0.90), TASL (0.88), TLR8 (0.88).